Organism: Oryza sativa Japonica Group
Source: MapMan bin assignment (MapMan store resource 541)

Genes assigned to this bin (1):
- LOC4333608 (membrin-11)

MapMan bin: Vesicle trafficking > multi-pathway trafficking regulation > target membrane fusion > SNARE membrane fusion complexes > Qb-type SNARE components > membrin-group component
Identifier: 22.5.3.1.2.2
Parent bin: Vesicle trafficking > multi-pathway trafficking regulation > target membrane fusion > SNARE membrane fusion complexes > Qb-type SNARE components
